Cronobacter malonaticus NWU01
=============================

Carbohydrate-active enzymes of this genome, by CAZy family (locus or protein name [GenBank protein]).
Taxonomy ID: 413503
Lineage: cellular organisms; Bacteria; Pseudomonadati; Pseudomonadota; Gammaproteobacteria; Enterobacterales; Enterobacteriaceae; Cronobacter
Glycoside Hydrolases (GH) in 64 proteins; GlycosylTransferases (GT) in 48 proteins; Polysaccharide Lyases (PL) in 1 proteins; Carbohydrate Esterases (CE) in 3 proteins; Carbohydrate-Binding Modules (CBM) in 12 proteins

GH1 (7): ACETRY_03685 [XKS35395.1]; ACETRY_20935 [XKS36880.1]; ACETRY_17875 [XKS34184.1]; ACETRY_03845 [XKS35424.1]; ACETRY_13970 [XKS33478.1]; ACETRY_11400 [XKS33003.1]; ACETRY_13975 [XKS33479.1]
GH2 (2): ACETRY_10120 [XKS36708.1]; ACETRY_16170 [XKS33878.1]
GH3 (3): ACETRY_11730 [XKS33062.1]; ACETRY_12390 (NagZ) [XKS33185.1]; ACETRY_06895 (BglX) [XKS35985.1]
GH4 (3): ACETRY_11770 [XKS33070.1]; ACETRY_05160 [XKS36662.1]; ACETRY_00105 [XKS34719.1]
GH8 (1): ACETRY_00890 (BcsZ) [XKS34864.1]
GH13 (7): ACETRY_19910 [XKS34538.1]; ACETRY_14750 [XKS33611.1]; ACETRY_21030 (TreY) [XKS36899.1]; ACETRY_09230 [XKS36403.1]; ACETRY_10420 [XKS36629.1]; ACETRY_14755 [XKS33612.1]; ACETRY_02935 (TreC) [XKS35251.1]
GH18+CBM5 (1): ACETRY_17455 [XKS34107.1]
GH19 (1): ACETRY_06460 [XKS35901.1]
GH19+CBM73 (1): ACETRY_16720 [XKS33971.1]
GH20 (1): ACETRY_14500 [XKS33568.1]
GH23 (4): ACETRY_05010 (MltF) [XKS35627.1]; ACETRY_03150 (MltC) [XKS36646.1]; ACETRY_08565 (EmtA) [XKS36288.1]; ACETRY_17595 (SltY) [XKS34132.1]
GH23+CBM50+CBM50 (1): ACETRY_16585 (MltD) [XKS33950.1]
GH24 (3): ACETRY_12790 [XKS33262.1]; ACETRY_09355 [XKS36704.1]; ACETRY_18165 [XKS34235.1]
GH31 (3): ACETRY_19920 (YicI) [XKS34540.1]; ACETRY_20395 [XKS34633.1]; ACETRY_13810 [XKS33447.1]
GH32 (1): ACETRY_18455 [XKS34292.1]
GH36 (1): ACETRY_00555 [XKS34802.1]
GH37 (2): ACETRY_08585 (TreA) [XKS36292.1]; ACETRY_10115 [XKS36571.1]
GH42 (1): ACETRY_17920 [XKS34193.1]
GH43 (1): ACETRY_17055 [XKS36766.1]
GH51 (1): ACETRY_11045 [XKS32934.1]
GH53 (1): ACETRY_17925 [XKS34194.1]
GH65 (1): ACETRY_09400 [XKS36432.1]
GH73 (1): ACETRY_12530 (FlgJ) [XKS33213.1]
GH77 (1): ACETRY_01330 (MalQ) [XKS34952.1]
GH88 (1): ACETRY_13640 [XKS33414.1]
GH102 (1): ACETRY_03985 (MltA) [XKS35449.1]
GH103 (1): ACETRY_04315 (MltB) [XKS35512.1]
GH105 (1): ACETRY_08055 [XKS36193.1]
GH108 (1): ACETRY_17465 [XKS34109.1]
GH154 (1): ACETRY_13630 [XKS33412.1]
GH186 (2): ACETRY_12680 (MdoG) [XKS36726.1]; ACETRY_09725 [XKS36496.1]
GHnc (2): ACETRY_00120 [XKS34722.1]; ACETRY_19905 [XKS34537.1]
GT1 (1): ACETRY_03235 [XKS35309.1]
GT2 (12): ACETRY_19985 [XKS34552.1]; ACETRY_10150 [XKS36577.1]; ACETRY_07305 [XKS36061.1]; ACETRY_20185 [XKS34591.1]; ACETRY_07175 (WcaA) [XKS36036.1]; ACETRY_12675 (MdoH) [XKS33241.1]; ACETRY_20195 [XKS34593.1]; ACETRY_10610 [XKS32851.1]; ACETRY_20130 [XKS34580.1]; ACETRY_07195 (WcaE) [XKS36039.1]; ACETRY_17630 [XKS34139.1]; ACETRY_00880 (BcsA) [XKS34862.1]
GT4 (6): ACETRY_07250 (WcaL) [XKS36050.1]; ACETRY_20180 [XKS34590.1]; ACETRY_20175 [XKS34589.1]; ACETRY_07185 (WcaC) [XKS36037.1]; ACETRY_07220 (WcaI) [XKS36044.1]; ACETRY_07310 [XKS36062.1]
GT5 (1): ACETRY_01280 (GlgA) [XKS34942.1]
GT9 (3): ACETRY_20165 (RfaC) [XKS34587.1]; ACETRY_20160 (RfaF) [XKS34586.1]; ACETRY_20170 (RfaQ) [XKS34588.1]
GT19 (1): ACETRY_16740 (LpxB) [XKS33975.1]
GT20 (2): ACETRY_07935 (OtsA) [XKS36170.1]; ACETRY_01020 [XKS34890.1]
GT26 (1): ACETRY_19565 (WecG) [XKS36789.1]
GT28 (1): ACETRY_17155 (MurG) [XKS34050.1]
GT30 (1): ACETRY_20190 (WaaA) [XKS34592.1]
GT32 (1): ACETRY_20950 [XKS36883.1]
GT35 (2): ACETRY_01325 (MalP) [XKS34951.1]; ACETRY_01285 (GlgP) [XKS34943.1]
GT41 (1): ACETRY_07720 [XKS36134.1]
GT51 (4): ACETRY_01430 (MrcA) [XKS34972.1]; ACETRY_18800 (MtgA) [XKS34355.1]; ACETRY_16890 (MrcB) [XKS34004.1]; ACETRY_05175 (PbpC) [XKS35659.1]
GT56 (1): ACETRY_19575 [XKS34482.1]
GT60 (1): ACETRY_14965 [XKS33648.1]
GT107+GT107 (1): ACETRY_17615 [XKS34136.1]
GT112 (1): ACETRY_11655 [XKS33048.1]
GT119 (2): ACETRY_14675 (MrdB) [XKS33596.1]; ACETRY_17160 (FtsW) [XKS34051.1]
GT120 (1): ACETRY_19570 (WzyE) [XKS34481.1]
GT121 (2): ACETRY_20135 [XKS34581.1]; ACETRY_02785 [XKS35222.1]
GTnc (2): ACETRY_20125 [XKS34579.1]; ACETRY_10670 [XKS32862.1]
PL22 (1): ACETRY_03780 [XKS35411.1]
CE8 (1): ACETRY_14115 [XKS33507.1]
CE9 (1): ACETRY_14530 (NagA) [XKS33574.1]
CE11 (1): ACETRY_17125 (LpxC) [XKS34044.1]
CBM34+GH13 (1): ACETRY_15750 (MalZ) [XKS33797.1]
CBM48+GH13 (3): ACETRY_21025 (GlgX) [XKS36898.1]; ACETRY_01270 (GlgX) [XKS34940.1]; ACETRY_21035 (TreZ) [XKS36900.1]
CBM50 (4): ACETRY_04225 (NlpD) [XKS35495.1]; ACETRY_08180 (MepM) [XKS36216.1]; ACETRY_03750 (ActS) [XKS35406.1]; ACETRY_08105 (LysM) [XKS36202.1]
CBMnc+GH13 (1): ACETRY_01265 (GlgB) [XKS34939.1]